# Cell cycle organisation > mitosis and meiosis > meiotic recombination > meiotic double strand break initiation > meiotic topoisomerase-VI complex > component a/SPO11

Organism: Capsicum annuum
Source: MapMan bin assignment (PLAZA 5.0)

Genes assigned to this bin (2):
- CAN.G2569.1
- CAN.G337.9

Identifier: 13.3.5.2.1.1
Parent bin: Cell cycle organisation > mitosis and meiosis > meiotic recombination > meiotic double strand break initiation > meiotic topoisomerase-VI complex
